Organism: Oryza rufipogon
Source: OrufipogonCyc enzyme list, placed on PMN pathways by enzyme name (computationally predicted pathway/genome database)

Steps:
1. (2S)-naringenin + 2-oxoglutarate + dioxygen => apigenin + succinate + CO2 + H2O + H+ (EC 1.14.11.22)
   no enzyme is linked to this step in the database
2. (2S)-naringenin + dioxygen + NADPH => apigenin + NADP+ + 2 H2O (EC 1.14.13)
   no enzyme is linked to this step in the database
3. apigenin + a reduced [NADPH-hemoprotein reductase] + dioxygen => luteolin + an oxidized [NADPH-hemoprotein reductase] + H2O (EC 1.14.14.82)
   no enzyme is linked to this step in the database
   follows step 1
4. (2S)-naringenin + dioxygen + NADPH => (2S)-eriodictyol + NADP+ + H2O (EC 1.14.14.82)
   enzyme: flavonoid 3'-monooxygenase, encoded by ORUFI09G12620, ORUFI09G12640, ORUFI06G06840, ORUFI09G12650, ORUFI10G05810, ORUFI10G05920, ORUFI11G14680, ORUFI07G22350, ORUFI03G22200, ORUFI03G26170, ORUFI03G28840, ORUFI08G18980, ORUFI08G25150, ORUFI09G03120, ORUFI09G03150
5. (2S)-eriodictyol + 2-oxoglutarate + dioxygen => luteolin + succinate + CO2 + H2O (EC 1.14.11.22)
   no enzyme is linked to this step in the database
6. H+ + (2S)-eriodictyol + NADPH + dioxygen => luteolin + NADP+ + 2 H2O (EC 1.14.13)
   no enzyme is linked to this step in the database
   follows step 4

Genes (15): ORUFI09G12620, ORUFI09G12640, ORUFI06G06840, ORUFI09G12650, ORUFI10G05810, ORUFI10G05920, ORUFI11G14680, ORUFI07G22350, ORUFI03G22200, ORUFI03G26170, ORUFI03G28840, ORUFI08G18980, ORUFI08G25150, ORUFI09G03120, ORUFI09G03150

Pathway name: luteolin biosynthesis

Identifier: PWY-5060
Pathway class: Flavone Biosynthesis
Linked pathways: (2S)-naringenin -> flavonoid biosynthesis
Evidence in the reference record: experimental
References: PMID 10652133, 3738520, 11130659, 11516175, 16137727, 2221917, 12782296, 11773526

Summary (from the reference record of this pathway):
General background: Flavones such as apigenin and luteolin represent one of the most abundant and important subclasses of the 9000 flavonoids described so far [PMID 10652133]. Flavones belong to the most widespread compounds in plants and have been found in all major land-plant lineages. The biosynthesis of flavones has been studied intensively because of their contribution to unique physiological and developmental processes in plants. Luteolin has a defined role as a signalling molecule involved in the induction and expression of nodulation genes [PMID 3738520]. Flavones in general have been demonstrated to be significantly involved in the evolvement of the preferred attractant for bee pollinators, i.e. blue flower colours which are restricted to the higher developed angiosperm plant families [PMID 11130659]. In addition, flavones possess antioxidative activity [PMID 11516175] frequently employed in the prevention of cancer and coronary heart disease [PMID 16137727]. About the pathway: The oxidation of flavanones to flavones is catalyzed by flavone synthases introducing a double bound between the C atoms 2 and 3 of the C-ring. Interestingly, the biosynthesis of flavone is carried out by two completely different flavone synthases, i.e. flavone synthase I (EC 1.14.11.22) and flavone synthase II. While flavone synthase II (FNS II), a membrane bound cytochrome P450 dependent monooxygenase is found in many plant families the soluble dioxygenase flavone synthase I (FNS I) has only been isolated from members of the Apiacea family to date [PMID 2221917]. FNS I belongs to the family of 2-oxoglutarate-dependent dioxygenases which are involved in many different metabolic processes of plants, bacteria, fungi and animals [PMID 11516175]. Among the five 2-oxoglutarate-dependent enzymes involved in flavonoid biosynthesis (compare flavonol biosynthesis) FNS I is considered highly pathway specific because of its distinct substrate specificity [PMID 12782296]. The flavone synthases I and II catalyze the 2,3-desaturation of the flavanone in one step, i.e. the formation of apigenin from naringnin and luteollin from eriodictyol, respectively (this pathway). Although it had been suggested that FSN I may catalyze a sequential C3 hydroxylation and dehydration a vicinal desaturation without the release of a free intermediate was experimentally verified [PMID 12782296]. The formation of the dihydroxylated B-ring compound luteolin requires an additional hydroxylation step carried out by the cytochrome P450 dependent monooxygenase flavonoid 3'(β)-hydroxylase [PMID 11773526]. The two possible routes leading to luteolin (via eridictyol or apigenin) are displayed in this pathway.
